Iron-sulfur cluster biosynthesis in Trichloromonas acetexigens

Class: Cofactor biosynthesis. Proteins placed by automatic annotation (unreviewed entries).

Member: cysteine desulfurase (EC 2.8.1.7). Genes: nifS (FL622_00440, A0A550JKE4)
  (sulfur carrier)-H + L-cysteine = (sulfur carrier)-SH + L-alanine [RHEA:43892]
